Organism: Inmirania thermothiophila. Proteins placed by automatic annotation (unreviewed entries).

Member: enoyl-[acyl-carrier-protein] reductase (NADH) (EC 1.3.1.9). Genes: EDC57_1185 (A0A3N1XZJ4)
  a 2,3-saturated acyl-[ACP] + NAD(+) = a (2E)-enoyl-[ACP] + NADH + H(+) [RHEA:10240]
Member: beta-ketoacyl-[acyl-carrier-protein] synthase III (EC 2.3.1.180). Genes: fabH (EDC57_1840, A0A3N1Y1C7)
  malonyl-[ACP] + acetyl-CoA + H(+) = 3-oxobutanoyl-[ACP] + CO2 + CoA [RHEA:12080]
Member: 3-oxoacyl-[acyl-carrier-protein] reductase (EC 1.1.1.100). Genes: EDC57_1838 (A0A3N1Y4T9)
  a (3R)-hydroxyacyl-[ACP] + NADP(+) = a 3-oxoacyl-[ACP] + NADPH + H(+) [RHEA:17397]
Member: beta-ketoacyl-[acyl-carrier-protein] synthase I (EC 2.3.1.41); beta-ketoacyl-[acyl-carrier-protein] synthase II (EC 2.3.1.179). Genes: EDC57_1836 (A0A3N1Y1F6)
  a fatty acyl-[ACP] + malonyl-[ACP] + H(+) = a 3-oxoacyl-[ACP] + holo-[ACP] + CO2 [RHEA:22836]
  (9Z)-hexadecenoyl-[ACP] + malonyl-[ACP] + H(+) = 3-oxo-(11Z)-octadecenoyl-[ACP] + holo-[ACP] + CO2 [RHEA:55040]
Other members. Genes: EDC57_2266 (A0A3N1XSH7), acpP (EDC57_1837, A0A3N1Y275)

Pathway: fatty acid biosynthesis (lipid metabolism) in Inmirania thermothiophila.
